Polypeptide chain elongation in Pseudoteredinibacter isoporae

Class: Protein biosynthesis. Proteins placed by automatic annotation (unreviewed entries).

Other members. Genes: efp (HNR48_001358, A0A7X0JTD0)
